One subsystem of Path2Models BMID000000141466, a genome-scale metabolic model of Pediculus humanus subsp. corporis: 3 reactions and 6 genes.
The model assigns no subsystems; reactions are grouped by the KEGG pathway of their KEGG reaction, so a group may be only a fragment of its pathway. Arrows are two-way because the pipeline did not curate directions.

1. Nalpha-(beta-alanyl)-L-histidine hydrolase, EC 3.4.13.18, 3.4.13.20, 3.4.13.3
   carnosine zwitterion + H2O ⇌ L-histidine zwitterion + beta-alanine zwitterion  (intracellular)
   Genes: Phum_PHUM537060

2. L-histidine carboxy-lyase (histamine-forming), EC 4.1.1.22, 4.1.1.28
   H(+) + L-histidine zwitterion ⇌ CO(2) + histaminium  (intracellular)
   Genes: Phum_PHUM248840 or Phum_PHUM258570

3. Imidazole acetaldehyde:NAD+ oxidoreductase, EC 1.2.1.3
   2 H(+) + NADH(2-) + imidazole-4-acetate ⇌ imidazole-4-acetaldehyde + H2O + NAD(+)  (intracellular)
   Genes: Phum_PHUM222120 or Phum_PHUM233600 or Phum_PHUM307790

Subsystem: Histidine metabolism